phaeogem Pylaiella littoralis: L-valine biosynthesis
Organism: Pylaiella littoralis
3 reactions and 6 genes.

- (S)-2-acetolactate + NADPH + H+ => (2R)-2,3-dihydroxy-3-methylbutanoate + NADP+ in the cytosol. (R)-2,3-Dihydroxy-3-methylbutanoate:NADP+ oxidoreductase (isomerizing), encoded by (P_littoralis_Contig18_91_2) or (P_littoralis_Contig74_66_4).
- (2R)-2,3-dihydroxy-3-methylbutanoate => 3-methyl-2-oxobutanoate + H2O in the cytosol. (R)-2,3-Dihydroxy-3-methylbutanoate hydro-lyase, encoded by P_littoralis_Contig70_107_1.
- L-valine + 2-oxoglutarate <=> L-glutamate + 3-methyl-2-oxobutanoate in the cytosol. L-Valine:2-oxoglutarate aminotransferase, encoded by (P_littoralis_Contig91_174_1) or (P_littoralis_Contig229_67_2) or (P_littoralis_Contig91_155_1).